Phospholipid metabolism in Spiroplasma eriocheiris

Class: Lipid metabolism. Proteins placed by automatic annotation (unreviewed entries).

Member: acyl phosphate:glycerol-3-phosphate acyltransferase (EC 2.3.1.275). Genes: plsY (SERIO_v1c05910, A0A0H3XMI8), plsY (SERIO_v1c08720, A0A0H3XMX5)
  an acyl phosphate + sn-glycerol 3-phosphate = a 1-acyl-sn-glycero-3-phosphate + phosphate [RHEA:34075]
Member: phosphate acyltransferase (EC 2.3.1.274). Genes: plsX (SERIO_v1c01840, A0A0H3XLU4)
  a fatty acyl-[ACP] + phosphate = an acyl phosphate + holo-[ACP] [RHEA:42292]
